Glycosylphosphatidylinositol-anchor biosynthesis in Streptomyces jumonjinensis

Class: Glycolipid biosynthesis. Proteins placed by automatic annotation (unreviewed entries).

Other members. Genes: FF041_10845 (A0A646KF67), FF041_21875 (A0A646KKF1), FF041_25275 (A0A646KMV6)
